L-arginine biosynthesis in Lachancea fermentati

Class: Amino-acid biosynthesis. Proteins placed by automatic annotation (unreviewed entries).

Sub-pathway: L-arginine from L-ornithine and carbamoyl phosphate
Step 3 of 3: argininosuccinate lyase (EC 4.3.2.1). Genes: LAFE_0F10638G (A0A1G4MFU5)
  2-(N(omega)-L-arginino)succinate = fumarate + L-arginine [RHEA:24020]

Sub-pathway: N(2)-acetyl-L-ornithine from L-glutamate
Step 1 of 4: amino-acid N-acetyltransferase (EC 2.3.1.1). Genes: LAFE_0H13498G (A0A1G4MKN6)
  L-glutamate + acetyl-CoA = N-acetyl-L-glutamate + CoA + H(+) [RHEA:24292]
Step 1 of 4: amino-acid N-acetyltransferase (EC 2.3.1.1); glutamate N-acetyltransferase (EC 2.3.1.35). Genes: LAFE_0H01508G (A0A1G4MJ36)
  L-glutamate + acetyl-CoA = N-acetyl-L-glutamate + CoA + H(+) [RHEA:24292]
  N(2)-acetyl-L-ornithine + L-glutamate = N-acetyl-L-glutamate + L-ornithine [RHEA:15349]

Not placed at a step:
Other members. Genes: LAFE_0B04786G (A0A1G4M7R6), LAFE_0G06480G (A0A1G4MHB8), LAFE_0G18602G (A0A1G4MIX7)
